D-ribose degradation in Roseibium marinum

Class: Carbohydrate metabolism. Proteins placed by automatic annotation (unreviewed entries).

Sub-pathway: D-ribose 5-phosphate from beta-D-ribopyranose
Step 2 of 2: ribokinase (EC 2.7.1.15). Genes: rbsK (CLV41_11525, A0A2S3UKK3), rbsK (CLV41_101884, A0A2S3V437)
  D-ribose + ATP = D-ribose 5-phosphate + ADP + H(+) [RHEA:13697]
